# Photosynthesis > photophosphorylation > photosystem I > assembly and maintenance > assembly factor (PSA3)

Organism: Populus trichocarpa
Source: MapMan bin assignment (PLAZA 5.0)

Genes assigned to this bin (1):
- LOC7495928 (photosystem I assembly factor PSA3, chloroplastic)

Identifier: 1.1.4.3.8
Parent bin: Photosynthesis > photophosphorylation > photosystem I > assembly and maintenance
